Molybdopterin biosynthesis in Aspergillus piperis CBS 112811

Class: Cofactor biosynthesis. Proteins placed by automatic annotation (unreviewed entries).

Member: molybdopterin synthase (EC 2.8.1.12). Genes: cnxH (BO85DRAFT_454221, A0A8G1VGE3)
  2 [molybdopterin-synthase sulfur-carrier protein]-C-terminal-Gly-aminoethanethioate + cyclic pyranopterin phosphate + H2O = molybdopterin + 2 [molybdopterin-synthase sulfur-carrier protein]-C-terminal Gly-Gly + 2 H(+) [RHEA:26333]
Member: molybdopterin molybdotransferase (EC 2.10.1.1); molybdopterin adenylyltransferase (EC 2.7.7.75). Genes: BO85DRAFT_419283 (A0A8G1R2V4)
  adenylyl-molybdopterin + molybdate = Mo-molybdopterin + AMP + H(+) [RHEA:35047]
  molybdopterin + ATP + H(+) = adenylyl-molybdopterin + diphosphate [RHEA:31331]
Member: molybdopterin-synthase adenylyltransferase (EC 2.7.7.80); molybdopterin synthase sulfurtransferase (EC 2.8.1.11). Genes: uba4 (BO85DRAFT_400350, A0A8G1QYS7)
  [molybdopterin-synthase sulfur-carrier protein]-C-terminal Gly-Gly + ATP + H(+) = [molybdopterin-synthase sulfur-carrier protein]-C-terminal Gly-Gly-AMP + diphosphate [RHEA:43616]
  [molybdopterin-synthase sulfur-carrier protein]-C-terminal Gly-Gly-AMP + S-sulfanyl-L-cysteinyl-[cysteine desulfurase] + AH2 = [molybdopterin-synthase sulfur-carrier protein]-C-terminal-Gly-aminoethanethioate + L-cysteinyl-[cysteine desulfurase] + A + AMP + 2 H(+) [RHEA:48612]
Member: cyclic pyranopterin monophosphate synthase (EC 4.6.1.17). Genes: BO85DRAFT_396277 (A0A8G1R4V1)
  (8S)-3',8-cyclo-7,8-dihydroguanosine 5'-triphosphate = cyclic pyranopterin phosphate + diphosphate [RHEA:49580]
Member: cyclic pyranopterin monophosphate synthase (EC 4.6.1.17); GTP 3',8-cyclase (EC 4.1.99.22). Genes: BO85DRAFT_462225 (A0A8G1QYM2)
  (8S)-3',8-cyclo-7,8-dihydroguanosine 5'-triphosphate = cyclic pyranopterin phosphate + diphosphate [RHEA:49580]
  GTP + AH2 + S-adenosyl-L-methionine = (8S)-3',8-cyclo-7,8-dihydroguanosine 5'-triphosphate + 5'-deoxyadenosine + L-methionine + A + H(+) [RHEA:49576]
Other members. Genes: cnxG (BO85DRAFT_148692, A0A8G1VIT3)
